Organism: Anthoceros agrestis
Source: MapMan bin assignment (PLAZA 5.0)

Genes assigned to this bin (1):
- AagrBONN_evm.TU.Sc2ySwM_117.3950

MapMan bin: Protein modification > targeting peptide maturation > endomembrane system > SPC endoplasmic signal peptidase complex > catalytic component SEC11
Identifier: 18.11.1.1.1
Parent bin: Protein modification > targeting peptide maturation > endomembrane system > SPC endoplasmic signal peptidase complex
